# Efferocytosis - Cryptococcus depauperatus
KEGG pathway cdep04148
Organism: Cryptococcus depauperatus (Eukaryotes > Fungi > Basidiomycetes > Tremellomycetes)
The steps and any description are KEGG's general ones. This genome's genes are matched to them by orthology.
Class: Cellular Processes > Transport and catabolism

[Interactions and regulation (reference wiring, genes placed by orthology)]
- L203_103635 binds L203_105762.
- L203_103635 changes state to Phosphatidylserine.
- L203_105669 inhibits L203_102228/L203_102262.
- L203_102228/L203_102262 indirectly induces expression of L203_105740.
- L203_100571/L203_101954 changes state to L-Arginine.
- L203_101574 group (L203_101574, L203_100928, L203_102094, L203_102378, L203_101647) binds L203_104452.

[Genes]
- L203_102017 (91086229): ubiquinol-cytochrome c reductase iron-sulfur subunit [K00411; EC 7.1.1.8]
- L203_102818 (91087029): lysosomal acid lipase/cholesteryl ester hydrolase [K01052; EC 3.1.1.13]
- L203_101318 (91085531): arginase [K01476; EC 3.5.3.1]
- L203_105546 (91089755): ornithine decarboxylase [K01581; EC 4.1.1.17]
- L203_102228 (91086440): (RefSeq) mitogen-activated protein kinase CPK1 [K04371; EC 2.7.11.24]
- L203_102262 (91086474): (RefSeq) uncharacterized protein [K04371; EC 2.7.11.24]
- L203_105564 (91089773): (RefSeq) uncharacterized protein [K04392]
- L203_105957 (91090165): (RefSeq) mitogen-activated protein kinase HOG1 [K04441; EC 2.7.11.24]
- L203_105669 (91089878): dual specificity protein phosphatase [K04459; EC 3.1.3.16, 3.1.3.48]
- L203_100166 (91084382): sphingosine kinase [K04718; EC 2.7.1.91]
- L203_105740 (91089949): P-type Ca2+ transporter type 2A [K05853; EC 7.2.2.10]
- L203_105077 (91089286): MFS transporter, SP family, solute carrier family 2 (facilitated glucose transporter), member 1 [K07299]
- L203_104452 (91088662): (RefSeq) uncharacterized protein [K07897; EC 3.6.5.2]
- L203_103225 (91087436): engulfment and cell motility protein 1 [K12366]
- L203_103635 (91087845): phospholipid-transporting ATPase [K14802; EC 7.6.2.1]
- L203_103419 (91087630): (RefSeq) uncharacterized protein [K20177]
- L203_106335 (91090543): (RefSeq) uncharacterized protein [K20178]
- L203_101574 (91085787): (RefSeq) uncharacterized protein [K20179]
- L203_100928 (91085142): (RefSeq) uncharacterized protein [K20181]
- L203_102094 (91086306): (RefSeq) uncharacterized protein [K20182]
- L203_102378 (91086590): (RefSeq) uncharacterized protein [K20183]
- L203_101647 (91085860): (RefSeq) uncharacterized protein [K20184]
- L203_100571 (91084787): solute carrier family 66 (lysosomal lysine-arginine transporter), member 1 [K23678]
- L203_101954 (91086166): solute carrier family 66 (lysosomal lysine-arginine transporter), member 1 [K23678]
- L203_105762 (91089971): cell cycle control protein 50 [K26935]
